Organism: Avicennia marina
Source: MapMan bin assignment (PLAZA 5.0)

Genes assigned to this bin (1):
- MSTRG.25825

MapMan bin: RNA biosynthesis > RNA polymerase II-dependent transcription > transcription co-activation > MEDIATOR complex > head module > component MED30
Identifier: 15.3.4.4.1.10
Parent bin: RNA biosynthesis > RNA polymerase II-dependent transcription > transcription co-activation > MEDIATOR complex > head module
